Folate biosynthesis - Methylobacterium radiotolerans
KEGG pathway mrd00790
Organism: Methylobacterium radiotolerans (Prokaryotes > Bacteria > Alphaproteobacteria > Methylobacterium)
Derived from the reference map by orthology, which does not show that the pathway is active here.
Class: Metabolism > Metabolism of cofactors and vitamins

## Tetrahydrofolate biosynthesis, GTP => THF (module M00126, complete in this genome)
1) GTP => Formamidopyrimidine nucleoside triphosphate. GTP + H2O <=> Formamidopyrimidine nucleoside triphosphate (R00428, EC 3.5.4.16). Catalysed by GTP cyclohydrolase IA: Mrad2831_4639.
2) Formamidopyrimidine nucleoside triphosphate => 2,5-Diaminopyrimidine nucleoside triphosphate. Formamidopyrimidine nucleoside triphosphate + H2O <=> 2,5-Diaminopyrimidine nucleoside triphosphate + Formate (R05046, EC 3.5.4.16). Catalysed by GTP cyclohydrolase IA: Mrad2831_4639.
3) 2,5-Diaminopyrimidine nucleoside triphosphate <=> 2,5-Diamino-6-(5'-triphosphoryl-3',4'-trihydroxy-2'-oxopentyl)-amino-4-oxopyrimidine (R05048, EC 3.5.4.16). Catalysed by GTP cyclohydrolase IA: Mrad2831_4639.
4) 2,5-Diamino-6-(5'-triphosphoryl-3',4'-trihydroxy-2'-oxopentyl)-amino-4-oxopyrimidine => 7,8-Dihydroneopterin 3'-triphosphate. 7,8-Dihydroneopterin 3'-triphosphate + H2O <=> 2,5-Diamino-6-(5'-triphosphoryl-3',4'-trihydroxy-2'-oxopentyl)-amino-4-oxopyrimidine (R04639, EC 3.5.4.16). Catalysed by GTP cyclohydrolase IA: Mrad2831_4639.
5) 7,8-Dihydroneopterin 3'-triphosphate => Dihydroneopterin phosphate. Reaction R04638. No gene is listed for this step.
6) Dihydroneopterin phosphate => 7,8-Dihydroneopterin. Reaction R04621. No gene is listed for this step.
Alternative to steps 5-6: 7,8-Dihydroneopterin 3'-triphosphate => 7,8-Dihydroneopterin. 7,8-Dihydroneopterin 3'-triphosphate + 3 H2O <=> 7,8-Dihydroneopterin + 3 Orthophosphate (R04620, EC 3.1.3.1). Catalysed by alkaline phosphatase D: Mrad2831_4636.
7) 7,8-Dihydroneopterin => 6-(Hydroxymethyl)-7,8-dihydropterin. 7,8-Dihydroneopterin <=> Glycolaldehyde + 6-(Hydroxymethyl)-7,8-dihydropterin (R03504, EC 4.1.2.25). Catalysed by 7,8-dihydroneopterin aldolase/epimerase/oxygenase: Mrad2831_0512.
8) 6-(Hydroxymethyl)-7,8-dihydropterin => 6-Hydroxymethyl-7,8-dihydropterin diphosphate. ATP + 6-(Hydroxymethyl)-7,8-dihydropterin <=> AMP + 6-Hydroxymethyl-7,8-dihydropterin diphosphate (R03503, EC 2.7.6.3). Catalysed by 2-amino-4-hydroxy-6-hydroxymethyldihydropteridine diphosphokinase: Mrad2831_0511.
9) From the product of step 7: 6-(Hydroxymethyl)-7,8-dihydropterin => Dihydropteroate. 6-(Hydroxymethyl)-7,8-dihydropterin + 4-Aminobenzoate <=> Dihydropteroate + H2O (R03066, EC 2.5.1.15). Catalysed by dihydropteroate synthase: Mrad2831_0513.
10) From the product of step 8: 6-Hydroxymethyl-7,8-dihydropterin diphosphate => Dihydropteroate. 6-Hydroxymethyl-7,8-dihydropterin diphosphate + 4-Aminobenzoate <=> Diphosphate + Dihydropteroate (R03067, EC 2.5.1.15). Catalysed by dihydropteroate synthase: Mrad2831_0513.
11) Dihydropteroate => Dihydrofolate. ATP + Dihydropteroate + L-Glutamate <=> ADP + Orthophosphate + Dihydrofolate (R02237, EC 6.3.2.12, 6.3.2.17). Catalysed by dihydrofolate synthase / folylpolyglutamate synthase: Mrad2831_3380.
12) Dihydrofolate <=> Tetrahydrofolate. Tetrahydrofolate + NAD+ <=> Dihydrofolate + NADH + H+ (R00936, EC 1.5.1.3). Catalysed by dihydrofolate reductase: Mrad2831_4526. Alternatively: Tetrahydrofolate + NADP+ <=> Dihydrofolate + NADPH + H+ (R00939, EC 1.5.1.3). Catalysed by dihydrofolate reductase: Mrad2831_4526.

## PreQ1 biosynthesis, GTP => 7-Aminomethyl-7-deazaguanine (module M00988, complete in this genome)
1) GTP => Formamidopyrimidine nucleoside triphosphate. Reaction R00428 (Mrad2831_4639), as in step 1 of module M00126.
2) Formamidopyrimidine nucleoside triphosphate => 2,5-Diaminopyrimidine nucleoside triphosphate. Reaction R05046 (Mrad2831_4639), as in step 2 of module M00126.
3) 2,5-Diaminopyrimidine nucleoside triphosphate => 2,5-Diamino-6-(5'-triphosphoryl-3',4'-trihydroxy-2'-oxopentyl)-amino-4-oxopyrimidine. Reaction R05048 (Mrad2831_4639), as in step 3 of module M00126.
4) 2,5-Diamino-6-(5'-triphosphoryl-3',4'-trihydroxy-2'-oxopentyl)-amino-4-oxopyrimidine => 7,8-Dihydroneopterin 3'-triphosphate. Reaction R04639 (Mrad2831_4639), as in step 4 of module M00126.
5) 7,8-Dihydroneopterin 3'-triphosphate => 6-Carboxy-5,6,7,8-tetrahydropterin. 7,8-Dihydroneopterin 3'-triphosphate + H2O <=> 6-Carboxy-5,6,7,8-tetrahydropterin + Acetaldehyde + Triphosphate (R09959, EC 4.1.2.50). Catalysed by 6-pyruvoyltetrahydropterin/6-carboxytetrahydropterin synthase: Mrad2831_1968.
6) 6-Carboxy-5,6,7,8-tetrahydropterin => 7-Carboxy-7-carbaguanine. 6-Carboxy-5,6,7,8-tetrahydropterin <=> 7-Carboxy-7-carbaguanine + Ammonia (R10002, EC 4.3.99.3). Catalysed by 7-carboxy-7-deazaguanine synthase: Mrad2831_2382.
7) 7-Carboxy-7-carbaguanine => 7-Cyano-7-carbaguanine. 2 ATP + Ammonia + 7-Carboxy-7-carbaguanine <=> 2 AMP + 2 Diphosphate + 7-Cyano-7-carbaguanine (R09978, EC 6.3.4.20). Catalysed by 7-cyano-7-deazaguanine synthase: Mrad2831_1967.
8) 7-Cyano-7-carbaguanine => 7-Aminomethyl-7-carbaguanine. 7-Aminomethyl-7-carbaguanine + 2 NADP+ <=> 7-Cyano-7-carbaguanine + 2 NADPH + 2 H+ (R07605, EC 1.7.1.13). Catalysed by 7-cyano-7-deazaguanine reductase: Mrad2831_0983.

## Molybdenum cofactor biosynthesis, GTP => molybdenum cofactor (module M00880, complete in this genome)
1) GTP => (8S)-3',8-Cyclo-7,8-dihydroguanosine 5'-triphosphate. GTP + S-Adenosyl-L-methionine + Reduced acceptor <=> (8S)-3',8-Cyclo-7,8-dihydroguanosine 5'-triphosphate + 5'-Deoxyadenosine + L-Methionine + Acceptor (R09394, EC 4.1.99.22). Catalysed by GTP 3',8-cyclase: Mrad2831_2586, Mrad2831_3898.
2) (8S)-3',8-Cyclo-7,8-dihydroguanosine 5'-triphosphate => Precursor Z. (8S)-3',8-Cyclo-7,8-dihydroguanosine 5'-triphosphate + H2O <=> Precursor Z + Diphosphate (R11372, EC 4.6.1.17). Catalysed by cyclic pyranopterin monophosphate synthase: Mrad2831_3098.
3) Precursor Z => Molybdopterin. Precursor Z + 2 Thiocarboxy-[sulfur-carrier protein] <=> Molybdopterin + 2 Sulfur-carrier protein (R09395, EC 2.8.1.12). Catalysed by molybdopterin synthase catalytic subunit: Mrad2831_2260.
4) Molybdopterin => Adenylated molybdopterin. ATP + Molybdopterin <=> Diphosphate + Adenylated molybdopterin (R09726, EC 2.7.7.75). Catalysed by molybdopterin adenylyltransferase: Mrad2831_3678; molybdopterin adenylyltransferase: Mrad2831_2585.
5) Adenylated molybdopterin => Molybdoenzyme molybdenum cofactor. Adenylated molybdopterin + Molybdate <=> Molybdoenzyme molybdenum cofactor + AMP + H2O (R09735, EC 2.10.1.1). Catalysed by molybdopterin molybdotransferase: Mrad2831_2583, Mrad2831_3097, Mrad2831_5352, Mrad2831_6168, Mrad2831_6169, Mrad2831_6175.

## Further reactions
GTP => 2,5-Diamino-6-(5-phospho-D-ribosylamino)pyrimidin-4(3H)-one. GTP + 4 H2O <=> Formate + 2,5-Diamino-6-(5-phospho-D-ribosylamino)pyrimidin-4(3H)-one + 2 Orthophosphate (R00425, EC 3.5.4.25). Catalysed by 3,4-dihydroxy 2-butanone 4-phosphate synthase / GTP cyclohydrolase II: Mrad2831_2755.
7,8-Dihydroneopterin 3'-triphosphate => 6-Pyruvoyltetrahydropterin. 7,8-Dihydroneopterin 3'-triphosphate <=> 6-Pyruvoyltetrahydropterin + Triphosphate (R04286, EC 4.2.3.12). Catalysed by 6-pyruvoyltetrahydropterin/6-carboxytetrahydropterin synthase: Mrad2831_1968.
7,8-Dihydroneopterin => 7,8-Dihydroxanthopterin. 7,8-Dihydroneopterin + Oxygen <=> 7,8-Dihydroxanthopterin + Formate + Glycolaldehyde (R11037, EC 1.13.11.81). Catalysed by 7,8-dihydroneopterin aldolase/epimerase/oxygenase: Mrad2831_0512.
7,8-Dihydroneopterin <=> 7,8-Dihydromonapterin (R11073, EC 5.1.99.8). Catalysed by 7,8-dihydroneopterin aldolase/epimerase/oxygenase: Mrad2831_0512.
Dihydrofolate <=> Folate. Dihydrofolate + NAD+ <=> Folate + NADH + H+ (R02235, EC 1.5.1.3). Catalysed by dihydrofolate reductase: Mrad2831_4526.
Folate => Tetrahydrofolate. Tetrahydrofolate + 2 NAD+ <=> Folate + 2 NADH + 2 H+ (R00937, EC 1.5.1.3). Catalysed by dihydrofolate reductase: Mrad2831_4526.
Tetrahydrofolate <=> THF-L-glutamate. ATP + Tetrahydrofolate + L-Glutamate <=> ADP + Orthophosphate + THF-L-glutamate (R00942, EC 6.3.2.17). Catalysed by dihydrofolate synthase / folylpolyglutamate synthase: Mrad2831_3380.
Folate => Tetrahydrofolate. Tetrahydrofolate + 2 NADP+ <=> Folate + 2 NADPH + 2 H+ (R00940, EC 1.5.1.3). Catalysed by dihydrofolate reductase: Mrad2831_4526.
Dihydrofolate <=> Folate. Dihydrofolate + NADP+ <=> Folate + NADPH + H+ (R02236, EC 1.5.1.3). Catalysed by dihydrofolate reductase: Mrad2831_4526.
4a-Hydroxytetrahydrobiopterin => Dihydrobiopterin. 4a-Hydroxytetrahydrobiopterin <=> Dihydrobiopterin + H2O (R04734, EC 4.2.1.96). Catalysed by 4a-hydroxytetrahydrobiopterin dehydratase: Mrad2831_2778.
7,8-Dihydrobiopterin => Tetrahydrobiopterin. Tetrahydrobiopterin + NADP+ <=> 7,8-Dihydrobiopterin + NADPH + H+ (R11765, EC 1.5.1.3). Catalysed by dihydrofolate reductase: Mrad2831_4526.
Molybdoenzyme molybdenum cofactor => Guanylyl molybdenum cofactor. Molybdoenzyme molybdenum cofactor + GTP <=> Guanylyl molybdenum cofactor + Diphosphate (R11581, EC 2.7.7.77). Catalysed by molybdenum cofactor guanylyltransferase: Mrad2831_2146.
Chorismate => 4-Amino-4-deoxychorismate. Chorismate + L-Glutamine <=> 4-Amino-4-deoxychorismate + L-Glutamate (R01716, EC 2.6.1.85). Catalysed by para-aminobenzoate synthetase component II: Mrad2831_1637; para-aminobenzoate synthetase component I: Mrad2831_1638.
7,8-Dihydromethanopterin => 5,6,7,8-Tetrahydromethanopterin. 5,6,7,8-Tetrahydromethanopterin + NADP+ <=> 7,8-Dihydromethanopterin + H+ + NADPH (R03388, EC 1.5.1.47). Catalysed by dihydromethanopterin reductase: Mrad2831_3892.
5,6,7,8-Tetrahydromethanopterin => Tetrahydrosarcinapterin. ATP + 5,6,7,8-Tetrahydromethanopterin + L-Glutamate <=> ADP + Orthophosphate + Tetrahydrosarcinapterin (R09594, EC 6.3.2.33). Catalysed by tetrahydromethanopterin:alpha-L-glutamate ligase: Mrad2831_0531.
5-Phospho-alpha-D-ribose 1-diphosphate + 4-Hydroxybenzoate => 4-(beta-D-Ribofuranosyl)phenol 5'-phosphate. 5-Phospho-alpha-D-ribose 1-diphosphate + 4-Hydroxybenzoate <=> 4-(beta-D-Ribofuranosyl)phenol 5'-phosphate + CO2 + Diphosphate (R11102, EC 2.4.2.54). Catalysed by beta-ribofuranosylaminobenzene 5'-phosphate synthase: Mrad2831_0527.
THF-polyglutamate <=> THF-polyglutamate. ATP + THF-polyglutamate(n) + L-Glutamate <=> ADP + Orthophosphate + THF-polyglutamate(n+1) (R04241, EC 6.3.2.17). Catalysed by dihydrofolate synthase / folylpolyglutamate synthase: Mrad2831_3380.

## Modules complete in this genome
Tetrahydrofolate biosynthesis, GTP => THF (M00126)
Molybdenum cofactor biosynthesis, GTP => molybdenum cofactor (M00880)
PreQ1 biosynthesis, GTP => 7-Aminomethyl-7-deazaguanine (M00988)
